External stimuli response > pathogen > defense mechanisms > WRKY33-dependent plant immunity
Elaeis guineensis, MapMan bin assignment (PLAZA 5.0)

Identifier: 26.9.3.3
Parent bin: External stimuli response > pathogen > defense mechanisms
Child terms with annotated genes: External stimuli response > pathogen > defense mechanisms > WRKY33-dependent plant immunity > transcription factor (WRKY33) (4); External stimuli response > pathogen > defense mechanisms > WRKY33-dependent plant immunity > WRKY33-activating protein (SIB) (1)

External stimuli response > pathogen > defense mechanisms > WRKY33-dependent plant immunity > transcription factor (WRKY33) (4):
p5.00_sc00003_p0262 p5.00_sc00007_p0050 p5.00_sc00015_p0011 p5.00_sc00033_p0094

External stimuli response > pathogen > defense mechanisms > WRKY33-dependent plant immunity > WRKY33-activating protein (SIB) (1):
p5.00_sc00210_p0005
